Amino acid metabolism > degradation > branched-chain amino acid > acyl-CoA dehydrogenase oxidation > ETF electron transfer flavoprotein heterodimer > subunit alpha
Petunia axillaris, MapMan bin assignment (PLAZA 5.0)

Identifier: 4.2.7.8.1.1
Parent bin: Amino acid metabolism > degradation > branched-chain amino acid > acyl-CoA dehydrogenase oxidation > ETF electron transfer flavoprotein heterodimer

Genes assigned to this bin (1):
- Peaxi162Scf01097g00110
